# Pavir.6KG395100 targets (part 3 of 3)

Organism: Panicum virgatum
Source: PlantRegMap

Genes with the motif in their promoter, continued:
Pavir.5NG453300, Pavir.6NG009000, Pavir.8NG140800, Pavir.6KG246200, Pavir.7NG290800, Pavir.9KG306900, Pavir.5KG305600, Pavir.9KG249100, Pavir.9KG337900, Pavir.9NG850100, Pavir.2KG430400, Pavir.9KG450800, Pavir.5KG089500, Pavir.J447800, Pavir.7KG008100, Pavir.3KG456600, Pavir.5KG677300, Pavir.3KG023200, Pavir.9KG448300, Pavir.2NG165500, Pavir.1KG114300, Pavir.1KG539900, Pavir.9KG489000, Pavir.6NG271900, Pavir.2NG138900,
Pavir.2NG043500, Pavir.9KG545600, Pavir.2NG044900, Pavir.7KG263500, Pavir.2KG309300, Pavir.2NG556200, Pavir.2KG463800, Pavir.2NG399700, Pavir.1NG317100, Pavir.8KG311800, Pavir.8NG111800, Pavir.3NG289800, Pavir.9NG584700, Pavir.2KG530800, Pavir.4KG302500, Pavir.1KG376800, Pavir.5KG543900, Pavir.3NG163200, Pavir.8NG085600, Pavir.4NG233200, Pavir.5KG259000, Pavir.9NG242500, Pavir.J173300, Pavir.7KG317100, Pavir.9NG816800,
Pavir.1KG142700, Pavir.9NG143000, Pavir.5KG146500, Pavir.4NG038300, Pavir.5NG082800, Pavir.3KG457900, Pavir.4KG178400, Pavir.6NG084800, Pavir.7KG365300, Pavir.2NG550100, Pavir.9KG290600, Pavir.6KG400200, Pavir.2KG250000, Pavir.2KG217900, Pavir.3NG277500, Pavir.3KG329900, Pavir.7KG195100, Pavir.6KG179700, Pavir.8KG165500, Pavir.J766400, Pavir.5KG164700, Pavir.9KG101600, Pavir.1KG541400, Pavir.4NG252200, Pavir.5NG537700,
Pavir.3KG546600, Pavir.8NG025600, Pavir.5NG065900, Pavir.3NG004200, Pavir.8NG042900, Pavir.4NG272000, Pavir.1KG303400, Pavir.7NG407200, Pavir.1NG560100, Pavir.7KG191200, Pavir.9KG537200, Pavir.5KG733400, Pavir.2NG249200, Pavir.2KG535300, Pavir.6NG340200, Pavir.8KG250500, Pavir.5NG406700, Pavir.5KG083700, Pavir.8KG155400, Pavir.5NG461500, Pavir.J534000, Pavir.9NG261300, Pavir.1NG488100, Pavir.9NG136700, Pavir.5KG616900,
Pavir.2KG571800, Pavir.2NG126800, Pavir.1NG124400, Pavir.5NG601500, Pavir.4NG025400, Pavir.8KG285600, Pavir.2NG311500, Pavir.3NG004600, Pavir.1KG053400, Pavir.2KG511000, Pavir.8KG139300, Pavir.J323300, Pavir.6NG005800, Pavir.1NG037000, Pavir.J427000, Pavir.4KG138800, Pavir.6KG342500, Pavir.5NG438800, Pavir.5NG044900, Pavir.3KG275600, Pavir.5KG003200, Pavir.3NG305200, Pavir.9NG363800, Pavir.4KG025000, Pavir.7KG286800,
Pavir.7NG233500, Pavir.1NG068600, Pavir.5NG564900, Pavir.2NG538900, Pavir.8KG350600, Pavir.2KG043800, Pavir.5KG708400, Pavir.J268700, Pavir.5KG313700, Pavir.3KG272500, Pavir.6KG101800, Pavir.J548900, Pavir.9KG594900, Pavir.8NG105900, Pavir.9KG533400, Pavir.2NG341700, Pavir.9KG439200, Pavir.3KG145700, Pavir.9NG617500, Pavir.1NG525800, Pavir.8NG029700, Pavir.6KG341900, Pavir.7NG345200, Pavir.8NG295900, Pavir.J132700,
Pavir.3KG489500, Pavir.5KG079500, Pavir.4NG000800, Pavir.8KG208500, Pavir.3KG043600, Pavir.6KG352600, Pavir.9NG638100, Pavir.3KG358800, Pavir.2NG351700, Pavir.9KG347000, Pavir.6KG108700, Pavir.1NG260400, Pavir.4KG193200, Pavir.2KG415800, Pavir.7KG237300, Pavir.8NG097300, Pavir.7KG196200, Pavir.9KG058700, Pavir.9KG505600, Pavir.J159000, Pavir.9KG560200, Pavir.7NG230700, Pavir.7KG259000, Pavir.9KG604800, Pavir.2NG525400,
Pavir.5NG055200, Pavir.8NG337000, Pavir.7NG249600, Pavir.2KG303400, Pavir.5KG610600, Pavir.4KG150300, Pavir.9NG678300, Pavir.9KG546000, Pavir.J394500, Pavir.2KG465600, Pavir.9NG207400, Pavir.J412700, Pavir.9KG386500, Pavir.7KG015100, Pavir.1KG170200, Pavir.1NG108900, Pavir.4KG324200, Pavir.7KG265300, Pavir.9NG214900, Pavir.9NG230600, Pavir.5NG314000, Pavir.J602000, Pavir.2KG380800, Pavir.2NG261000, Pavir.6NG251400,
Pavir.7KG091500, Pavir.1KG494000, Pavir.6KG039000, Pavir.2KG036000, Pavir.5NG330100, Pavir.8KG379700, Pavir.5NG140500, Pavir.3NG240900, Pavir.5NG329700, Pavir.1NG499500, Pavir.1NG262200, Pavir.7KG294300, Pavir.1KG011500, Pavir.8NG063800, Pavir.2NG180900, Pavir.1KG421700, Pavir.5KG434700, Pavir.J735100, Pavir.3KG226600, Pavir.J133000, Pavir.9NG569500, Pavir.1NG475000, Pavir.J193900, Pavir.5NG049900, Pavir.6KG239300,
Pavir.5KG302000, Pavir.6KG246700, Pavir.5NG566000, Pavir.9KG563100, Pavir.6KG158700, Pavir.3KG026400, Pavir.J289400, Pavir.4NG152500, Pavir.3KG237000, Pavir.9KG374100, Pavir.2NG339400, Pavir.5KG343800, Pavir.3KG416100, Pavir.6KG368100, Pavir.5KG080500, Pavir.J627100, Pavir.3NG282000, Pavir.6KG173000, Pavir.2NG544700, Pavir.6NG148100, Pavir.5KG710000, Pavir.1NG164100, Pavir.1KG310300, Pavir.4NG042100, Pavir.6KG284800,
Pavir.5KG472800, Pavir.3KG078900, Pavir.4NG171600, Pavir.1NG465200, Pavir.J213100, Pavir.9KG546500, Pavir.4NG104100, Pavir.J029400, Pavir.1KG422400, Pavir.6KG374900, Pavir.9NG134100, Pavir.3KG216900, Pavir.3NG144700, Pavir.5NG200800, Pavir.5KG233900, Pavir.9NG815300, Pavir.1NG251900, Pavir.5KG137300, Pavir.J047700, Pavir.4KG330100, Pavir.5KG126500, Pavir.2KG075400, Pavir.7KG139700, Pavir.5KG502400, Pavir.5NG174700,
Pavir.6KG004500, Pavir.8NG100200, Pavir.7KG129000, Pavir.7KG149300, Pavir.5KG083100, Pavir.9KG362500, Pavir.7KG371800, Pavir.2KG419700, Pavir.9NG247000, Pavir.9NG249800, Pavir.J742000, Pavir.2NG015800, Pavir.5KG540900, Pavir.9KG159200, Pavir.1KG280300, Pavir.5KG734400, Pavir.J447200, Pavir.1KG280000, Pavir.3KG140600, Pavir.9NG837500, Pavir.8NG315100, Pavir.8KG242900, Pavir.3KG244900, Pavir.1NG110800, Pavir.7NG003400,
Pavir.9KG509100, Pavir.4KG292400, Pavir.9NG825200, Pavir.J006900, Pavir.9NG064400, Pavir.7KG414600, Pavir.5KG483300, Pavir.1NG005200, Pavir.1KG476300, Pavir.4KG332600, Pavir.8KG066100, Pavir.9KG643300, Pavir.9NG033700, Pavir.9NG389700, Pavir.5KG046300, Pavir.4KG093300, Pavir.2KG553600, Pavir.2NG593600, Pavir.5NG396800, Pavir.2NG591700, Pavir.5NG275300, Pavir.J516200, Pavir.5NG332900, Pavir.9NG771400, Pavir.9NG416300,
Pavir.2KG336100, Pavir.9NG321500, Pavir.4NG268500, Pavir.5KG607000, Pavir.9NG261200, Pavir.5NG254100, Pavir.8KG165000, Pavir.1NG215100, Pavir.9KG357300, Pavir.3NG256900, Pavir.2NG202100, Pavir.1KG236800, Pavir.2NG155800, Pavir.8NG218100, Pavir.3KG314800, Pavir.5KG275600, Pavir.1KG506400, Pavir.J163200, Pavir.3KG448400, Pavir.2KG166500, Pavir.5NG355400, Pavir.5NG069000, Pavir.4KG070900, Pavir.2NG150700, Pavir.5KG063800,
Pavir.8NG110000, Pavir.5KG255300, Pavir.5KG556500, Pavir.3NG292300, Pavir.9KG266100, Pavir.6NG318800, Pavir.2NG175500, Pavir.4NG311100, Pavir.9NG224700, Pavir.4NG284800, Pavir.6NG294500, Pavir.3KG529600, Pavir.4KG353600, Pavir.7KG253100, Pavir.9KG058600, Pavir.8NG066900, Pavir.2KG085000, Pavir.7KG209000, Pavir.5KG699900, Pavir.6NG302500, Pavir.8KG345800, Pavir.5NG178300, Pavir.2NG100900, Pavir.4NG327500, Pavir.1NG173700,
Pavir.2NG094400, Pavir.4KG013100, Pavir.9KG397400, Pavir.5NG105600, Pavir.5NG189700, Pavir.7KG414700, Pavir.3KG331700, Pavir.9NG090700, Pavir.6KG320100, Pavir.J407600, Pavir.9KG123900, Pavir.6NG094000, Pavir.9NG194300, Pavir.8KG010000, Pavir.1NG402300, Pavir.9NG771100, Pavir.1KG221800, Pavir.J620200, Pavir.5NG059300, Pavir.2NG566000, Pavir.5NG630700, Pavir.9NG091100, Pavir.9NG014600, Pavir.3NG190900, Pavir.3KG460900,
Pavir.8NG000900, Pavir.5NG285900, Pavir.J615000, Pavir.6KG333100, Pavir.6KG023500, Pavir.5KG261100, Pavir.1NG102300, Pavir.5KG047400, Pavir.4KG276300, Pavir.6KG355800, Pavir.2KG491900, Pavir.2NG519100, Pavir.6NG047000, Pavir.6KG161200, Pavir.5KG124200, Pavir.2KG147400, Pavir.8NG047100, Pavir.7KG376700, Pavir.7KG414100, Pavir.J365800, Pavir.1NG101500, Pavir.2KG103000, Pavir.9KG202700, Pavir.3NG228200, Pavir.2KG287000,
Pavir.9NG663700, Pavir.5KG730700, Pavir.9NG010100, Pavir.9NG008900, Pavir.5NG066000, Pavir.1NG215000, Pavir.4NG274700, Pavir.8KG110900, Pavir.J385600, Pavir.9KG210600, Pavir.7KG250800, Pavir.6NG341800, Pavir.3NG316400, Pavir.5KG034100, Pavir.5NG642000, Pavir.J532400, Pavir.3NG021100, Pavir.3NG144800, Pavir.5KG307200, Pavir.4KG075000, Pavir.4KG066200, Pavir.5KG551600, Pavir.9KG103200, Pavir.3KG202800, Pavir.5NG371300,
Pavir.5KG615800, Pavir.9KG134200, Pavir.3NG172000, Pavir.2KG491100, Pavir.9KG651900, Pavir.9NG137100, Pavir.5NG552900, Pavir.8NG268300, Pavir.1KG389500, Pavir.1KG496900, Pavir.9NG169700, Pavir.7NG309400, Pavir.2KG187500, Pavir.6KG330700, Pavir.5KG470000, Pavir.J652700, Pavir.2KG218700, Pavir.J593900, Pavir.5KG058100, Pavir.7NG145200, Pavir.4NG023900, Pavir.4KG397100, Pavir.7NG425300, Pavir.6NG245900, Pavir.8KG169400,
Pavir.2NG062900, Pavir.5NG246400, Pavir.4NG224300, Pavir.5KG411800, Pavir.7KG434100, Pavir.7KG392700, Pavir.8NG102000, Pavir.7KG298100, Pavir.9KG194000, Pavir.5KG556800, Pavir.1KG018800, Pavir.5KG524500, Pavir.1NG355000, Pavir.1NG143000, Pavir.2KG437600, Pavir.8NG073400, Pavir.2NG195600, Pavir.9NG400000, Pavir.5NG310200, Pavir.2NG290600, Pavir.9KG612200, Pavir.4KG044000, Pavir.8NG264400, Pavir.4KG236200, Pavir.3KG342600,
Pavir.5NG139200, Pavir.4KG133600, Pavir.6KG333700, Pavir.7NG391100, Pavir.3KG190600, Pavir.1NG011700, Pavir.2KG382000, Pavir.5KG736800, Pavir.4KG144600, Pavir.1KG179400, Pavir.6NG224100, Pavir.8KG354100, Pavir.7KG403800, Pavir.9KG084800, Pavir.8NG101200, Pavir.8KG355400, Pavir.3NG027900, Pavir.5NG512700, Pavir.2KG477300, Pavir.9KG226600, Pavir.2NG464400, Pavir.3KG151500, Pavir.1KG325300, Pavir.7KG355900, Pavir.1KG346400,
Pavir.2KG373800, Pavir.5NG638100, Pavir.5NG512900, Pavir.3KG131900, Pavir.2KG086900, Pavir.8KG011900, Pavir.1NG267900, Pavir.1KG305800, Pavir.9NG459400, Pavir.3NG152200, Pavir.2KG399600, Pavir.6NG302000, Pavir.3KG424600, Pavir.5NG615600, Pavir.2KG134800, Pavir.J539000, Pavir.J732500, Pavir.9NG607500, Pavir.4NG046400, Pavir.J244200, Pavir.5NG325600, Pavir.4NG200200, Pavir.5KG129000, Pavir.9KG103300, Pavir.4NG119700,
Pavir.4KG189400, Pavir.7KG137500, Pavir.1NG116100, Pavir.9NG696000, Pavir.5NG247000, Pavir.2NG520600, Pavir.6KG050800, Pavir.4KG001200, Pavir.1KG549400, Pavir.4NG084700, Pavir.J559800, Pavir.3NG229000, Pavir.5KG608700, Pavir.9KG300300, Pavir.5NG162900, Pavir.9NG202500, Pavir.7KG175500, Pavir.J453800, Pavir.4NG315000, Pavir.8NG085300, Pavir.1KG101700, Pavir.4NG279000, Pavir.6NG343000, Pavir.4NG069300, Pavir.4KG142900,
Pavir.9NG695800, Pavir.1NG216800, Pavir.7KG137700, Pavir.6NG319600, Pavir.9NG426100, Pavir.9KG616200, Pavir.5KG498200, Pavir.7NG039700, Pavir.7KG213700, Pavir.9KG312800, Pavir.J290600, Pavir.6NG117500, Pavir.J445900, Pavir.3NG226300, Pavir.2NG466400, Pavir.5NG366200, Pavir.8KG086100, Pavir.9NG200200, Pavir.4KG403600, Pavir.2NG172000, Pavir.5KG092100, Pavir.9KG621700, Pavir.2KG066100, Pavir.8KG280400, Pavir.J288700,
Pavir.1NG189400, Pavir.9KG487400, Pavir.9KG391200, Pavir.6KG021600, Pavir.5NG232800, Pavir.3KG104700, Pavir.9NG257000, Pavir.4NG139200, Pavir.5KG473800, Pavir.7KG231100, Pavir.3KG111500, Pavir.5KG123300, Pavir.5NG157000, Pavir.1NG309000, Pavir.3KG457800, Pavir.5NG311500, Pavir.2KG498100, Pavir.9NG518800, Pavir.1KG511400, Pavir.3KG405900, Pavir.6KG049800, Pavir.J478700, Pavir.1KG502600, Pavir.2NG006800, Pavir.5KG391700,
Pavir.9NG020800, Pavir.8NG195400, Pavir.7NG113400, Pavir.1KG481700, Pavir.4NG097800, Pavir.9NG142900, Pavir.6KG037600, Pavir.6KG189900, Pavir.6KG013500, Pavir.2NG414500, Pavir.7NG213200, Pavir.1KG018500, Pavir.J406900, Pavir.8KG159600, Pavir.9KG354500, Pavir.5KG058300, Pavir.1NG082300, Pavir.5KG088900, Pavir.J280000, Pavir.9NG421200, Pavir.5KG605400, Pavir.1NG353800, Pavir.J666200, Pavir.8NG023000, Pavir.4KG279900,
Pavir.5KG391600, Pavir.7NG414700, Pavir.5KG659000, Pavir.1KG552000, Pavir.9NG028700, Pavir.2NG353800, Pavir.7KG181900, Pavir.3KG501200, Pavir.6KG118100, Pavir.1NG487100, Pavir.7KG012600, Pavir.7KG158100, Pavir.5KG411500, Pavir.3KG183900, Pavir.5NG540100, Pavir.2KG071300, Pavir.6KG343300, Pavir.2KG470600, Pavir.9NG807300, Pavir.5KG396600, Pavir.1KG036200, Pavir.5NG503900, Pavir.5KG399500, Pavir.4KG369900, Pavir.2NG271800,
Pavir.5NG008700, Pavir.9KG494900, Pavir.9NG740000, Pavir.3KG322300, Pavir.6NG301600, Pavir.2NG501800, Pavir.8KG364600, Pavir.1NG269200, Pavir.9NG705000, Pavir.J172300, Pavir.3KG329100, Pavir.9KG326900, Pavir.6NG194300, Pavir.1KG310200, Pavir.3KG011900, Pavir.4NG097100, Pavir.9NG091200, Pavir.9KG541800, Pavir.1KG344100, Pavir.6NG266600, Pavir.5KG054800, Pavir.6KG385100, Pavir.2NG369200, Pavir.7KG333900, Pavir.7NG322900,
Pavir.J366200, Pavir.1KG344500, Pavir.9NG628500, Pavir.2NG383700, Pavir.1KG135500, Pavir.5NG065500, Pavir.3NG042700, Pavir.9NG476400, Pavir.9KG418800, Pavir.9NG294200, Pavir.2NG405900, Pavir.2NG183100, Pavir.6NG090000, Pavir.6KG333600, Pavir.1NG553700, Pavir.3NG025700, Pavir.9NG002800, Pavir.6KG198200, Pavir.7NG329500, Pavir.6NG027200, Pavir.5KG131300, Pavir.5KG501400, Pavir.7NG304600, Pavir.3NG307300, Pavir.1NG437300,
Pavir.6KG302900, Pavir.J230700, Pavir.J553300, Pavir.1NG495200, Pavir.2KG561000, Pavir.4KG184200, Pavir.J388200, Pavir.4KG032600, Pavir.4KG385000, Pavir.7KG205400, Pavir.5KG774000, Pavir.J510200, Pavir.1KG362200, Pavir.J744300, Pavir.2NG487900, Pavir.6KG065800, Pavir.J639500, Pavir.4NG327000, Pavir.1NG452400, Pavir.2NG025700, Pavir.7NG350900, Pavir.4NG087100, Pavir.9NG776300, Pavir.4KG040700, Pavir.2NG254300,
Pavir.4KG030500, Pavir.2KG240500, Pavir.J288500, Pavir.1KG087300, Pavir.4KG232000, Pavir.1KG261700, Pavir.1NG196000, Pavir.4KG001500, Pavir.7KG378500, Pavir.2KG403200, Pavir.2NG529700, Pavir.5KG773900, Pavir.8NG186400, Pavir.5KG531200, Pavir.4NG319800, Pavir.9NG786100, Pavir.9KG583400, Pavir.4NG031700, Pavir.6KG039900, Pavir.5KG161000, Pavir.7NG264500, Pavir.6KG166600, Pavir.5KG741200, Pavir.6KG392500, Pavir.8KG079300,
Pavir.7NG397800, Pavir.9NG238500, Pavir.5NG099300, Pavir.9NG008000, Pavir.4KG220100, Pavir.2KG414900, Pavir.J478300, Pavir.1KG021100, Pavir.4KG179400, Pavir.9KG506600, Pavir.9KG500500, Pavir.9NG134200, Pavir.7NG040500, Pavir.1NG063700, Pavir.3KG278200, Pavir.2KG095900, Pavir.9KG554600, Pavir.9NG262000, Pavir.3KG213500, Pavir.1KG029700, Pavir.4NG319600, Pavir.4KG370100, Pavir.1KG333500, Pavir.4NG209000, Pavir.6KG322400,
Pavir.7KG169000, Pavir.2NG469700, Pavir.5NG097000, Pavir.5NG584100, Pavir.2KG408900, Pavir.1KG455700, Pavir.5NG095500, Pavir.9NG443300, Pavir.5NG120100, Pavir.2KG388500, Pavir.3NG248000, Pavir.5NG054900, Pavir.5KG598400, Pavir.6KG351200, Pavir.2NG097300, Pavir.1KG427300, Pavir.3NG302100, Pavir.5KG416300, Pavir.9KG015100, Pavir.6NG211500, Pavir.4NG116300, Pavir.3KG475800, Pavir.5KG236700, Pavir.6NG334400, Pavir.2KG477000,
Pavir.9NG790200, Pavir.2KG569300, Pavir.1NG128200, Pavir.9KG380800, Pavir.7KG050200, Pavir.8KG240900, Pavir.6KG104900, Pavir.3NG127900, Pavir.8NG331300, Pavir.7NG122900, Pavir.2KG507100, Pavir.2NG600800, Pavir.7NG425800, Pavir.5KG088500, Pavir.7NG100500, Pavir.4KG106100, Pavir.2NG238800, Pavir.9KG430500, Pavir.9KG626100, Pavir.1KG100200, Pavir.6NG333500, Pavir.5NG169600, Pavir.8NG012700, Pavir.3KG067500, Pavir.8NG302400,
Pavir.3KG006000, Pavir.7NG224600, Pavir.2NG355500, Pavir.4KG309600, Pavir.9KG259900, Pavir.5KG569800, Pavir.2KG401400, Pavir.1NG073400, Pavir.4KG019400, Pavir.4NG252000, Pavir.1KG414300, Pavir.5KG254500, Pavir.3KG324000, Pavir.5NG238400, Pavir.7NG127300, Pavir.9NG692900, Pavir.3NG162400, Pavir.2NG329800, Pavir.2NG612600, Pavir.4KG403900, Pavir.1NG161000, Pavir.2NG473900, Pavir.6KG047600, Pavir.2NG115700, Pavir.J039500,
Pavir.5KG663200, Pavir.2KG414700, Pavir.8NG297700, Pavir.3KG451400, Pavir.3KG023900, Pavir.9KG558300, Pavir.6NG320200, Pavir.5NG400900, Pavir.3NG271600, Pavir.3KG259500, Pavir.1NG561200, Pavir.2NG576800, Pavir.3KG310300, Pavir.3KG389800, Pavir.7NG192200, Pavir.6NG072000, Pavir.2KG161600, Pavir.6NG120500, Pavir.6KG405200, Pavir.1KG043800, Pavir.6NG162000, Pavir.9NG118600, Pavir.3NG306400, Pavir.1NG537100, Pavir.7KG131800,
Pavir.8NG353600, Pavir.1NG291000, Pavir.J296000, Pavir.J336900, Pavir.9KG627100, Pavir.J625700, Pavir.9KG170500, Pavir.9KG209100, Pavir.J383200, Pavir.J469500, Pavir.3NG199000, Pavir.5KG682300, Pavir.J306100, Pavir.7KG065100, Pavir.6NG097100, Pavir.9KG130400, Pavir.5NG091000, Pavir.7NG250500, Pavir.5NG331000, Pavir.7KG310700, Pavir.6KG059900, Pavir.9NG423500, Pavir.9KG252700, Pavir.2KG057500, Pavir.1NG234100,
Pavir.2NG478200, Pavir.J068800, Pavir.9KG404200, Pavir.2NG415900, Pavir.3KG486900, Pavir.9NG405300, Pavir.J037500, Pavir.1KG339800, Pavir.3NG305100, Pavir.3NG097700, Pavir.8KG005200, Pavir.8KG115700, Pavir.1KG339300, Pavir.9KG399600, Pavir.1KG369400, Pavir.9KG472300, Pavir.9KG539800, Pavir.2KG338000, Pavir.2NG111800, Pavir.9NG132500, Pavir.3NG022000, Pavir.9KG561600, Pavir.2KG073900, Pavir.1NG035300, Pavir.5NG187600,
Pavir.7NG148000, Pavir.4NG036300, Pavir.4NG340500, Pavir.8NG103800, Pavir.9KG159900, Pavir.8NG273300, Pavir.5NG123100, Pavir.8KG314600, Pavir.3NG228700, Pavir.9KG276500, Pavir.9NG610900, Pavir.3NG211700, Pavir.1KG363800, Pavir.9KG454700, Pavir.9KG257700, Pavir.8NG310800, Pavir.5KG682100, Pavir.J766300, Pavir.1KG043200, Pavir.7NG072000, Pavir.6KG037900, Pavir.5KG347700, Pavir.4NG225400, Pavir.J645300, Pavir.6KG157200,
Pavir.5KG465100, Pavir.8NG309200, Pavir.6KG031800, Pavir.9NG291000, Pavir.1KG100300, Pavir.1NG173000, Pavir.J102800, Pavir.2KG420100, Pavir.5NG183400, Pavir.9NG300400, Pavir.9NG425100, Pavir.1KG209800, Pavir.3KG252200, Pavir.3NG277100, Pavir.7KG157000, Pavir.4NG260400, Pavir.8NG147500, Pavir.9NG851800, Pavir.7KG042700, Pavir.1NG229400, Pavir.6NG081800, Pavir.1KG079500, Pavir.8NG128900, Pavir.9KG639900, Pavir.9NG672500,
Pavir.5KG030800, Pavir.1NG252700, Pavir.9NG278500, Pavir.5NG441800, Pavir.J068200, Pavir.7KG268200, Pavir.6KG366100, Pavir.5NG095400, Pavir.8KG300200, Pavir.3NG107100, Pavir.9KG640700, Pavir.9KG498100, Pavir.1NG487200, Pavir.1KG502500, Pavir.9NG767500, Pavir.9NG169600, Pavir.2KG156200, Pavir.2KG094600, Pavir.1NG155300, Pavir.5NG360000, Pavir.2NG078100, Pavir.3KG105100, Pavir.1KG196000, Pavir.3NG280100, Pavir.6NG353000,
Pavir.8NG202300, Pavir.6KG224000, Pavir.5KG046200, Pavir.5NG446300, Pavir.1NG060000, Pavir.6KG349800, Pavir.3KG078800, Pavir.J668400, Pavir.3NG182600, Pavir.J175100, Pavir.3KG356100, Pavir.8NG277200, Pavir.9KG622500, Pavir.2NG406200, Pavir.3NG262600, Pavir.5NG338200, Pavir.9NG754300, Pavir.2KG340200, Pavir.2NG548100, Pavir.9NG248500, Pavir.3KG004000, Pavir.5NG280500, Pavir.4NG058100, Pavir.8NG003900, Pavir.6KG254100,
Pavir.4NG100000, Pavir.3KG081100, Pavir.7KG324400, Pavir.7KG059000, Pavir.4KG168300, Pavir.4KG360400, Pavir.8KG050000, Pavir.5NG219000, Pavir.7NG028000, Pavir.2NG181800, Pavir.1NG431100, Pavir.9KG424000, Pavir.8KG062100, Pavir.3KG548300, Pavir.9KG386300, Pavir.5KG565900, Pavir.1KG505500, Pavir.6KG140700, Pavir.1KG552700, Pavir.1KG288300, Pavir.2KG364400, Pavir.2NG199500, Pavir.1NG072600, Pavir.1NG439700, Pavir.7NG434300,
Pavir.2NG511800, Pavir.5NG299700, Pavir.1NG373400, Pavir.9NG278600, Pavir.3KG527500, Pavir.2KG526600, Pavir.2NG321500, Pavir.7KG324500, Pavir.6NG353100, Pavir.5NG156300, Pavir.9NG648000, Pavir.5KG459100, Pavir.9KG450600, Pavir.2KG189900, Pavir.5KG291500, Pavir.7KG064900, Pavir.5NG380900, Pavir.6KG268000, Pavir.2NG213300, Pavir.4KG218800, Pavir.6NG276500, Pavir.2KG193600, Pavir.5KG286300, Pavir.4KG064500, Pavir.1NG309600,
Pavir.4KG177000, Pavir.3KG218100, Pavir.1NG360100, Pavir.9NG818300, Pavir.1NG238800, Pavir.7NG269200, Pavir.9KG203300, Pavir.5KG407100, Pavir.5NG301000, Pavir.9KG469500, Pavir.3KG275800, Pavir.3KG098800, Pavir.1NG270100, Pavir.7NG310100, Pavir.6NG299400, Pavir.1NG247000, Pavir.3KG371500, Pavir.9NG174600, Pavir.9KG198800, Pavir.8NG212400, Pavir.2KG377600, Pavir.3NG029000, Pavir.7KG376000, Pavir.7NG369000, Pavir.3KG556600,
Pavir.5NG268300, Pavir.2NG225800, Pavir.4KG347400, Pavir.2KG532100, Pavir.5NG067500, Pavir.5KG410000, Pavir.3NG264800, Pavir.4NG237400, Pavir.8NG138300, Pavir.2KG197600, Pavir.4NG098700, Pavir.7KG251000, Pavir.3KG130400, Pavir.2NG423400, Pavir.2NG447700, Pavir.3NG099100, Pavir.9KG112100, Pavir.2KG370600, Pavir.2NG044600, Pavir.2KG507900, Pavir.5KG495800, Pavir.9NG627500, Pavir.5KG443500, Pavir.5NG567800, Pavir.2NG250100,
Pavir.J310700, Pavir.1KG497600, Pavir.7NG260100, Pavir.9NG569600, Pavir.5NG060500, Pavir.J113200, Pavir.4KG209300, Pavir.7NG005800, Pavir.2NG246900, Pavir.9NG297100, Pavir.9KG337100, Pavir.3KG520800, Pavir.7NG426400, Pavir.1NG302200, Pavir.8KG333100, Pavir.2KG531300, Pavir.9NG632500, Pavir.2NG538000, Pavir.9NG041500, Pavir.2NG061400, Pavir.3KG063500, Pavir.9KG111500, Pavir.1KG232600, Pavir.J319800, Pavir.5NG202800,
Pavir.8NG128400, Pavir.8KG161200, Pavir.3KG160900, Pavir.6KG135700, Pavir.7KG365200, Pavir.3NG311400, Pavir.7NG286000, Pavir.5KG740900, Pavir.3NG067700, Pavir.7NG396600, Pavir.5NG586000, Pavir.1KG546100, Pavir.5NG398700, Pavir.1KG349400, Pavir.9NG375000, Pavir.9KG133700, Pavir.5KG455900, Pavir.J385300, Pavir.8KG158300, Pavir.8KG091500, Pavir.8NG074600, Pavir.J674500, Pavir.2NG260700, Pavir.3NG104900, Pavir.1NG022800,
Pavir.1NG087200, Pavir.6KG313600, Pavir.2NG535700, Pavir.4NG075700, Pavir.1KG202700, Pavir.3KG013900, Pavir.3NG183800, Pavir.1NG028200, Pavir.1KG315600, Pavir.5KG009500, Pavir.5KG003600, Pavir.2NG199400, Pavir.5KG300300, Pavir.4KG089800, Pavir.2KG518300, Pavir.3KG148700, Pavir.1NG224600, Pavir.6KG037700, Pavir.2NG449800, Pavir.9NG725900, Pavir.1NG419100, Pavir.5KG539800, Pavir.2NG405600, Pavir.8KG266800, Pavir.3NG035700,
Pavir.4NG104000, Pavir.5NG600500, Pavir.2NG253800, Pavir.9KG194100
